Organism: Providencia rustigianii DSM 4541. Proteins placed by automatic annotation (unreviewed entries).

Member: choline trimethylamine-lyase (EC 4.3.99.4). Genes: cutC (PROVRUST_06324, D1P2A0)
  choline = trimethylamine + acetaldehyde [RHEA:35095]
Member. Genes: cutD (PROVRUST_06323, D1P299)
  glycyl-[protein] + reduced [flavodoxin] + S-adenosyl-L-methionine = glycin-2-yl radical-[protein] + semiquinone [flavodoxin] + 5'-deoxyadenosine + L-methionine + H(+) [RHEA:61976]

Pathway: choline degradation (amine and polyamine metabolism) in Providencia rustigianii DSM 4541.
